Transport, Outer Membrane in Shimia haliotis DSM 28453
Subsystem of EMBL GEMs Shimia haliotis DSM 28453, a genome-scale metabolic model of Shimia haliotis DSM 28453. It holds 20 reactions and 7 genes.
The model file names no subsystems; reactions are grouped by the subsystem or pathway that their identifiers have in BiGG, VMH, KEGG or MetaCyc, so a group may be only a fragment of its pathway.

1. 3-methylbutanoic acid transport via diffusion (extracellular to periplasm) (3MBtex)
   3-Methylbutanoic acid [extracellular space] <=> 3-Methylbutanoic acid [periplasm]
   Genes: WP_093324509.1 or WP_093325918.1

2. 4-Hydroxybenzoate transport (extracellular) (4HBZtex)
   4-Hydroxybenzoate [extracellular space] <=> 4-Hydroxybenzoate [periplasm]
   Genes: WP_093324509.1 or WP_093325918.1

3. Adenosine transport via diffusion (extracellular to periplasm) (ADNtex)
   Adenosine [extracellular space] <=> Adenosine [periplasm]

4. Aerobactin secretion (to extracellular) (ARBTNtex)
   Aerobactin minus Fe3 [periplasm] + H+ [periplasm] => H+ [cytosol] + Aerobactin minus Fe3 [extracellular space]

5. Aerobactin transport via ton system (extracellular) (ARBTNtonex)
   Aerobactin [extracellular space] + H+ [periplasm] => H+ [cytosol] + Aerobactin [periplasm]

6. Arsenate transporter (extracellular to periplasm) (ASO4tex)
   Arsenate [extracellular space] <=> Arsenate [periplasm]
   Genes: WP_093324509.1 or WP_093325918.1

7. CHOLS LPAREN ex RPAREN (CHOLS_ex)
   Choline sulfate [extracellular space] <=> Choline sulfate [periplasm]
   Genes: WP_093323015.1

8. Fe-enterobactin transport via ton system (extracellular) (FEENTERtonex)
   Fe-enterobactin [extracellular space] + H+ [periplasm] => H+ [cytosol] + Fe-enterobactin [periplasm]

9. Guanine transport via diffusion (extracellular to periplasm) (GUAtex)
   Guanine [extracellular space] <=> Guanine [periplasm]
   Genes: WP_093324509.1 or WP_093325918.1

10. 4-hydroxyphenylacetate transport via diffusion (extracellular to periplasm) (HPAtex)
   4-Hydroxyphenylacetate [extracellular space] <=> 4-Hydroxyphenylacetate [periplasm]
   Genes: WP_093325444.1

11. Isobutyrate transport via diffusion (extracellular to periplasm) (IBTtex)
   Isobutyrate [extracellular space] <=> Isobutyrate [periplasm]
   Genes: WP_093324509.1 or WP_093325918.1

12. KDO(2)-lipid IV A transport via vector (periplasm to extracellular) (K2L4Atex)
   KDO(2)-lipid IV(A) [periplasm] => KDO(2)-lipid IV(A) [extracellular space]

13. Oxalate:Formate antiporter (extracellular to periplasm) (OXFOtex)
   Oxalate [extracellular space] <=> Oxalate [periplasm]
   Genes: WP_093324509.1 or WP_093325918.1

14. Salmochelin S4 Fe III transport via ton system extracellular (SALCHS4FEtonex)
   H+ [periplasm] + Salmochelin-S4-Fe-III [extracellular space] => H+ [cytosol] + Salmochelin-S4-Fe-III [periplasm]

15. Toluene  outer membrane porin transport (TOLtex)
   Toluene [extracellular space] <=> Toluene [periplasm]
   Genes: WP_093324509.1 or WP_093325918.1

16. Uridine transport via diffusion (extracellular to periplasm) (URItex)
   Uridine [extracellular space] <=> Uridine [periplasm]

17. Novobiocin transport via diffusion (extracellular to periplasm) (NOVBCNtex)
   Novobiocin [extracellular space] <=> Novobiocin [periplasm]
   Genes: none (spontaneous)

18. Novobiocin transport via TolC system (NOVBCNtpp)
   H+ [periplasm] + Novobiocin [periplasm] => H+ [cytosol] + Novobiocin [extracellular space]
   Genes: WP_093324229.1 and WP_093324231.1 and WP_093324636.1

19. Rifampin transport via diffusion (extracellular to periplasm) (RFAMPtex)
   Rifampin [extracellular space] <=> Rifampin [periplasm]
   Genes: none (spontaneous)

20. Rifampin transport via TolC system (RFAMPtpp)
   H+ [periplasm] + Rifampin [periplasm] => H+ [cytosol] + Rifampin [extracellular space]
   Genes: WP_093324229.1 and WP_093324231.1 and WP_093324636.1